# Cell wall organisation > cutin and suberin > cuticular lipid formation > monoacylglyceryl ester monomer biosynthesis > cutin sn-glycerol-3-phosphate acyltransferase

Organism: Oryza sativa Kitaake
Source: MapMan bin assignment (PLAZA 5.0)

Genes assigned to this bin (1):
- OsKitaake01g404100

Identifier: 21.9.1.5.1
Parent bin: Cell wall organisation > cutin and suberin > cuticular lipid formation > monoacylglyceryl ester monomer biosynthesis
